Organism: Nitratifractor salsuginis DSM 16511, genome GCF_000186245.1 (Campylobacterota); 11 of 12 orthologous groups of one pathway present.

- ArgA, N-acetylglutamate synthase (COG1246; EC 2.3.1.1): NITSA_RS04175 (WP_013553776.1, 488 aa), NITSA_RS04815 (WP_013553898.1, 157 aa)
  L-glutamate + acetyl-CoA = N-acetyl-L-glutamate + CoA + H(+)
- ArgJ, Glutamate N-acetyltransferase (ornithine transacetylase) (COG1364; EC 2.3.1.1;EC 2.3.1.35): NITSA_RS00770 (WP_013553115.1, 397 aa)
  L-glutamate + acetyl-CoA = N-acetyl-L-glutamate + CoA + H(+); N(2)-acetyl-L-ornithine + L-glutamate = N-acetyl-L-glutamate + L-ornithine
- ArgB, N-acetylglutamate kinase (COG0548; EC 2.7.2.8): NITSA_RS02030 (WP_013553363.1, 283 aa)
  N-acetyl-L-glutamate + ATP = N-acetyl-L-glutamyl 5-phosphate + ADP
- ArgC, N-acetyl-gamma-glutamylphosphate reductase (COG0002; EC 1.2.1.38): NITSA_RS05180 (WP_013553969.1, 335 aa)
  N-acetyl-L-glutamate 5-semialdehyde + phosphate + NADP(+) = N-acetyl-L-glutamyl 5-phosphate + NADPH + H(+)
- ArgD, Acetylornithine aminotransferase (COG4992; EC 2.6.1.11;EC 2.6.1.17): NITSA_RS08235 (WP_013554564.1, 395 aa)
  N(2)-acetyl-L-ornithine + 2-oxoglutarate = N-acetyl-L-glutamate 5-semialdehyde + L-glutamate; N-succinyl-(2S,6S)-2,6-diaminopimelate + 2-oxoglutarate = (S)-2-succinylamino-6-oxoheptanedioate + L-glutamate
- ArgE, Acetylornithine deacetylase (COG0624; EC 3.5.1.16): NITSA_RS08335 (WP_013554584.1, 364 aa)
  N(2)-acetyl-L-ornithine + H2O = L-ornithine + acetate
- CarA, Carbamoylphosphate synthase small subunit (COG0505; EC 6.3.5.5): NITSA_RS09770 (WP_013554871.1, 372 aa)
  hydrogencarbonate + L-glutamine + 2 ATP + H2O = carbamoyl phosphate + L-glutamate + 2 ADP + phosphate + 2 H(+)
- CarB, Carbamoylphosphate synthase large subunit (COG0458; EC 6.3.5.5): NITSA_RS06195 (WP_013554166.1, 1089 aa)
  hydrogencarbonate + L-glutamine + 2 ATP + H2O = carbamoyl phosphate + L-glutamate + 2 ADP + phosphate + 2 H(+)
- ArgF, Ornithine carbamoyltransferase (COG0078; EC 2.1.3.3): NITSA_RS01340 (WP_013553228.1, 313 aa)
  carbamoyl phosphate + L-ornithine = L-citrulline + phosphate + H(+)
- ArgG, Argininosuccinate synthase (COG0137; EC 6.3.4.5): NITSA_RS05800 (WP_013554086.1, 443 aa)
  L-citrulline + L-aspartate + ATP = 2-(N(omega)-L-arginino)succinate + AMP + diphosphate + H(+)
- ArgH, Argininosuccinate lyase (COG0165; EC 4.3.2.1): NITSA_RS01610 (WP_013553282.1, 465 aa)
  2-(N(omega)-L-arginino)succinate = fumarate + L-arginine
Not found in this genome: ArgD (COG0160)

Pathway or system: Arginine biosynthesis.
